Protein lipoylation via endogenous pathway in Chryseobacterium aquifrigidense

Class: Protein modification. Proteins placed by automatic annotation (unreviewed entries).

Sub-pathway: protein N(6)-(lipoyl)lysine from octanoyl-[acyl-carrier-protein]
Step 1 of 2: lipoyl(octanoyl) transferase (EC 2.3.1.181). Genes: lipB (FB551_0400, A0A543EGN4)
  octanoyl-[ACP] + L-lysyl-[protein] = N(6)-octanoyl-L-lysyl-[protein] + holo-[ACP] + H(+) [RHEA:17665]
Step 2 of 2: lipoyl synthase (EC 2.8.1.8). Genes: lipA (FB551_0118, A0A543EFU0)
  [[Fe-S] cluster scaffold protein carrying a second [4Fe-4S](2+) cluster] + N(6)-octanoyl-L-lysyl-[protein] + 2 oxidized [2Fe-2S]-[ferredoxin] + 2 S-adenosyl-L-methionine + 4 H(+) = [[Fe-S] cluster scaffold protein] + N(6)-[(R)-dihydrolipoyl]-L-lysyl-[protein] + 4 Fe(3+) + 2 hydrogen sulfide + 2 5'-deoxyadenosine + 2 L-methionine + 2 reduced [2Fe-2S]-[ferredoxin] [RHEA:16585]
